# Two-component system - Enterobacter ludwigii EcWSU1
KEGG pathway eec02020
Organism: Enterobacter ludwigii EcWSU1 (Prokaryotes > Bacteria > Enterobacteria > Enterobacter)
Derived from the reference map by orthology, which does not show that the pathway is active here.
Class: Environmental Information Processing > Signal transduction

[Interactions and regulation (reference wiring, genes placed by orthology)]
  Orthophosphate is linked to phoR (relation type not given).
  phoR activates phoB by phosphorylation.
  phoB induces expression of phoA.
  Nitrate/Nitrite is linked to narX and narQ (relation type not given).
  narX activates narL by phosphorylation.
  narL represses expression of frdA, frdB, frdC and frdD.
  narL induces expression of narG/narZ, narH/narY, narJ/narW, narI/narV, fdnG, fdnH and fdnI.
  narQ activates narL by phosphorylation.
  Magnesium cation is linked to phoQ (relation type not given).
  phoQ activates phoP by phosphorylation.
  Polymyxin B is linked to phoQ (relation type not given).
  Potassium cation is linked to envZ (relation type not given).
  envZ activates ompR by phosphorylation.
  ompR induces expression of ompC and ompF.
  D-Glucose 6-phosphate is linked to uhpC (relation type not given).
  uhpC activates uhpB.
  uhpB activates uhpA by phosphorylation.
  uhpA induces expression of uhpT.
  rstB activates rstA by phosphorylation.
  cpxA activates cpxR by phosphorylation.
  cpxR induces expression of degP and yqjB.
  yqjB activates envZ.
  creC activates creB by phosphorylation.
  D-Glucose is linked to the complex of rcsC + rcsF (relation type not given).
  The complex of rcsC + rcsF activates rcsD by phosphorylation.
  rcsD activates the complex of rcsA + rcsB by phosphorylation.
  barA activates uvrY by phosphorylation.
  sdiA activates uvrY.
  Fe3+ is linked to basS (relation type not given).
  basS activates pmrA by phosphorylation.
  pmrA induces expression of arnB.
  Copper is linked to silS (relation type not given).
  silS activates cusR by phosphorylation.
  cusR induces expression of silC, cusF, silB and silA.
  baeS activates baeR by phosphorylation.
  baeR induces expression of mdtD and acrD.
  baeR represses expression of mdtA, mdtB and mdtC.
  L-Noradrenaline/L-Adrenaline activates qseC.
  qseC activates qseB by phosphorylation.
  qseB induces expression of fliC, fliA, motA, flhD and flhC.
  Potassium cation activates kdpD.
  kdpD activates kdpE by phosphorylation.
  kdpE induces expression of kdpA, kdpB and kdpC.
  Ubiquinone/Menaquinone/2-Demethylmenaquinone inhibits arcB.
  arcB activates arcA by phosphorylation.
  qseC activates tctD by phosphorylation.
  tctD induces expression of EcWSU1_03137 [tctA], EcWSU1_03136 [tctB] and yflP.
  glnD activates glnB.
  glnB activates glnL.
  glnL activates glnG by phosphorylation.
  glnG induces expression of glnA.
  Nitrogen is linked to glnL (relation type not given).
  L-Noradrenaline/L-Adrenaline is linked to qseC (relation type not given).
  qseC indirectly activates yfhK.
  yfhK activates the complex of yfhA + rpoN by phosphorylation.
  The complex of cheA + aer group (aer, tsr, tse, tcp, tar, trg, tap) + cheW activates cheY, cheB and cheV by phosphorylation.
  cheB inhibits aer group by demethylation.
  cheR activates aer group by methylation.
  Citrate is linked to citA (relation type not given).
  citA activates dpiA/citB by phosphorylation.
  dpiA/citB induces expression of citC, citD, citE, citF, citX and citG.
  Fumarate is linked to dcuS (relation type not given).
  dcuS activates dcuR by phosphorylation.
  dcuR induces expression of dcuB.
  flgM inhibits fliA.

[Genes]
  phoR (EcWSU1_00917): Phosphate regulon sensor protein phoR [K07636; EC 2.7.13.3]
  phoB (EcWSU1_00916): Phosphate regulon transcriptional regulatory protein phoB [K07657]
  phoA (EcWSU1_00901): Alkaline phosphatase [K01077; EC 3.1.3.1]
  pstS (EcWSU1_04532): Phosphate-binding protein pstS [K02040]
  phoQ (EcWSU1_01723): Virulence sensor histidine kinase phoQ [K07637; EC 2.7.13.3]
  phoP (EcWSU1_01724): Virulence transcriptional regulatory protein phoP [K07660]
  envZ (EcWSU1_04190): Osmolarity sensor protein envZ [K07638; EC 2.7.13.3]
  ompR (EcWSU1_04191): Transcriptional regulatory protein ompR [K07659]
  ompC (EcWSU1_03117): Outer membrane protein C [K09475]
  ompF (EcWSU1_01517): Outer membrane protein F [K09476]
  cpxA (EcWSU1_04450): Sensor protein CpxA [K07640; EC 2.7.13.3]
  cpxR (EcWSU1_04449): Transcriptional regulatory protein CpxR [K07662]
  yqjB (EcWSU1_03912): YqjB [K25864]
  rstB (EcWSU1_01942): Sensor protein rstB [K07639; EC 2.7.13.3]
  rstA (EcWSU1_01944): Transcriptional regulatory protein rstA [K07661]
  degP (EcWSU1_00772): Protease do [K04771; EC 3.4.21.107]
  creC (EcWSU1_00621): Sensor protein CreC [K07641; EC 2.7.13.3]
  creB (EcWSU1_00620): Transcriptional regulatory protein CreB [K07663]
  baeS (EcWSU1_03008): Signal transduction histidine-protein kinase BaeS [K07642; EC 2.7.13.3]
  baeR (EcWSU1_03009): Transcriptional regulatory protein BaeR [K07664]
  mdtA (EcWSU1_03004): Multidrug resistance protein mdtA [K07799]
  mdtB (EcWSU1_03005): Multidrug resistance protein MdtB [K07788]
  mdtC (EcWSU1_03006): Multidrug resistance protein MdtC [K07789]
  mdtD (EcWSU1_03007): Putative multidrug resistance protein mdtD [K18326]
  acrD (EcWSU1_03273): putative aminoglycoside efflux pump [K18324]
  basS (EcWSU1_03985): Sensor protein BasS [K07643; EC 2.7.13.3]
  pmrA (EcWSU1_03984): Transcriptional regulatory protein pmrA [K07771]
  arnB (EcWSU1_04284): UDP-4-amino-4-deoxy-L-arabinose--oxoglutarate aminotransferase [K07806; EC 2.6.1.87]
  silS (EcWSU1_02217): putative sensor kinase silS [K07644; EC 2.7.13.3]
  cusR (EcWSU1_02216): Transcriptional regulatory protein CusR [K07665]
  silC (EcWSU1_02215): putative outer membrane lipoprotein silC [K07796]
  cusF (EcWSU1_02214): Cation efflux system protein CusF [K07810]
  silB (EcWSU1_02213): Putative membrane fusion protein silB [K07798]
  silA (EcWSU1_02212): Putative cation efflux system protein SilA [K07787]
  qseC (EcWSU1_03807): Sensor protein qseC [K07645; EC 2.7.13.3]
  qseB (EcWSU1_03806): Transcriptional regulatory protein qseB [K07666]
  flhD (EcWSU1_02824): Transcriptional activator FlhD [K02403]
  flhC (EcWSU1_02823): Flagellar transcriptional activator flhC [K02402]
  fliC (EcWSU1_02870): Flagellin [K02406]
  fliA (EcWSU1_02863): RNA polymerase sigma factor for flagellar operon [K02405]
  motA (EcWSU1_02822): Motility protein A [K02556]
  kdpD (EcWSU1_01256): Sensor protein kdpD [K07646; EC 2.7.13.3]
  kdpE (EcWSU1_01255): KDP operon transcriptional regulatory protein kdpE [K07667]
  kdpA (EcWSU1_01259): Potassium-transporting ATPase A chain [K01546]
  kdpB (EcWSU1_01258): Potassium-transporting ATPase B chain [K01547; EC 7.2.2.6]
  kdpC (EcWSU1_01257): Potassium-transporting ATPase C chain [K01548]
  arcB (EcWSU1_04015): Aerobic respiration control sensor protein ArcB [K07648; EC 2.7.13.3]
  arcA (EcWSU1_00623): Aerobic respiration control protein ArcA [K07773]
  qseC (EcWSU1_03133): Sensor protein qseC [K07649; EC 2.7.13.3]
  tctD (EcWSU1_03134): Transcriptional regulatory protein tctD [K07774]
  EcWSU1_03137: hypothetical protein [K07793]
  EcWSU1_03136: hypothetical protein [K07794]
  yflP (EcWSU1_03135): UPF0065 protein yflP [K07795]
  dnaA (EcWSU1_00001): Chromosomal replication initiator protein dnaA [K02313]
  ddpX (EcWSU1_02290): D-alanyl-D-alanine dipeptidase [K08641; EC 3.4.13.22]
  fepA (EcWSU1_01160): Ferrienterobactin receptor [K19611]
  citA (EcWSU1_03666): Sensor histidine kinase CitA [K07700; EC 2.7.13.3]
  citA (EcWSU1_03772): Sensor histidine kinase CitA [K07700; EC 2.7.13.3]
  dpiA (EcWSU1_03667): Transcriptional regulatory protein DpiA [K07702]
  citB (EcWSU1_03773): Transcriptional regulatory protein CitB [K07702]
  citC (EcWSU1_03769): [Citrate [pro-3S]-lyase] ligase [K01910; EC 6.2.1.22]
  citD (EcWSU1_03768): Citrate lyase acyl carrier protein [K01646]
  citE (EcWSU1_03767): Citrate lyase subunit beta [K01644; EC 4.1.3.34]
  citF (EcWSU1_03766): Citrate lyase alpha chain [K01643; EC 2.8.3.10]
  citX (EcWSU1_03765): Apo-citrate lyase phosphoribosyl-dephospho-CoA transferase [K05964; EC 2.7.7.61]
  citG (EcWSU1_03764): 2-(5''-triphosphoribosyl)-3'-dephosphocoenzyme-A synthase [K05966; EC 2.4.2.52]
  dcuS (EcWSU1_02905): Sensor protein dcuS [K07701; EC 2.7.13.3]
  dcuR (EcWSU1_02906): Transcriptional regulatory protein dcuR [K07703]
  dcuB (EcWSU1_02833): Anaerobic C4-dicarboxylate transporter dcuB [K07792]
  maeA (EcWSU1_02307): NAD-dependent malic enzyme [K00027; EC 1.1.1.38]
  narX (EcWSU1_02615): Nitrate/nitrite sensor protein narX [K07673; EC 2.7.13.3]
  narL (EcWSU1_02616): Nitrate/nitrite response regulator protein narL [K07684]
  narQ (EcWSU1_03272): Nitrate/nitrite sensor protein narQ [K07674; EC 2.7.13.3]
  narG (EcWSU1_02611): Respiratory nitrate reductase 1 alpha chain [K00370; EC 1.7.5.1, 1.7.99.-]
  narZ (EcWSU1_02361): Respiratory nitrate reductase 2 alpha chain [K00370; EC 1.7.5.1, 1.7.99.-]
  narH (EcWSU1_02610): Respiratory nitrate reductase 1 beta chain [K00371; EC 1.7.5.1, 1.7.99.-]
  narY (EcWSU1_02362): Respiratory nitrate reductase 2 beta chain [K00371; EC 1.7.5.1, 1.7.99.-]
  narI (EcWSU1_02608): Respiratory nitrate reductase 1 gamma chain [K00374; EC 1.7.5.1, 1.7.99.-]
  narV (EcWSU1_02364): Respiratory nitrate reductase 2 gamma chain [K00374; EC 1.7.5.1, 1.7.99.-]
  narJ (EcWSU1_02609): Nitrate reductase molybdenum cofactor assembly chaperone NarJ [K00373]
  narW (EcWSU1_02363): putative nitrate reductase molybdenum cofactor assembly chaperone NarW [K00373]
  fdnG (EcWSU1_02354): Formate dehydrogenase, nitrate-inducible, major subunit [K08348; EC 1.17.5.3]
  fdnG (EcWSU1_02353): Formate dehydrogenase, nitrate-inducible, major subunit [K08348; EC 1.17.5.3]
  fdnH (EcWSU1_02352): Formate dehydrogenase, nitrate-inducible, iron-sulfur subunit [K08349]
  fdnI (EcWSU1_02351): Formate dehydrogenase, nitrate-inducible, cytochrome b556(fdn) subunit [K08350]
  frdA (EcWSU1_00359): Fumarate reductase flavoprotein subunit [K00244; EC 1.3.5.1]
  frdB (EcWSU1_00358): Fumarate reductase iron-sulfur subunit [K00245; EC 1.3.5.1]
  frdC (EcWSU1_00357): Fumarate reductase subunit C [K00246]
  frdD (EcWSU1_00356): Fumarate reductase subunit D [K00247]
  uhpC (EcWSU1_00036): Regulatory protein uhpC [K07783]
  uhpB (EcWSU1_00035): Sensor protein uhpB [K07675; EC 2.7.13.3]
  uhpA (EcWSU1_00034): Transcriptional regulatory protein uhpA [K07686]
  uhpT (EcWSU1_00037): Hexose phosphate transport protein [K07784]
  rcsF (EcWSU1_00808): RcsF [K06080]
  rcsC (EcWSU1_03120): Sensor kinase protein RcsC [K07677; EC 2.7.13.3]
  rcsD (EcWSU1_03118): Sensor-like histidine kinase RcsD [K07676; EC 2.7.13.3]
  rcsA (EcWSU1_02892): Colanic acid capsular biosynthesis activation protein A [K07781]
  rcsB (EcWSU1_03119): Capsular synthesis regulator component B [K07687]
  barA (EcWSU1_03592): Signal transduction histidine-protein kinase BarA [K07678; EC 2.7.13.3]
  uvrY (EcWSU1_02855): Response regulator uvrY [K07689]
  sdiA (EcWSU1_02857): Regulatory protein SdiA [K07782]
  fimZ (EcWSU1_01049): Fimbriae Z protein [K07688]
  EcWSU1_02812: Spore Coat U Domain-Containing Protein [K27078]
  EcWSU1_02815: Spore Coat U Domain-Containing Protein [K27078]
  fimC (EcWSU1_02032): Chaperone protein fimC [K07346]
  fimC (EcWSU1_01045): Chaperone protein fimC [K07346]
  EcWSU1_02814: Pili Assembly Chaperone [K07346]
  fimD (EcWSU1_01046): Outer membrane usher protein fimD [K07347]
  yehB (EcWSU1_00875): YehB [K07347]
  lpfC (EcWSU1_01346): Outer membrane usher protein lpfC [K07347]
  lpfC (EcWSU1_01849): Outer membrane usher protein lpfC [K07347]
  fimD (EcWSU1_02030): Outer membrane usher protein fimD [K07347]
  myfC (EcWSU1_02813): Outer membrane usher protein myfC [K07347]
  glnD (EcWSU1_00776): [Protein-PII] uridylyltransferase [K00990; EC 2.7.7.59]
  glnB (EcWSU1_03362): Nitrogen regulatory protein P-II 1 [K04751]
  glnL (EcWSU1_04489): Nitrogen regulation protein NR(II) [K07708; EC 2.7.13.3]
  glnG (EcWSU1_04490): Nitrogen regulation protein NR(I) [K07712]
  glnA (EcWSU1_04488): Glutamine synthetase [K01915; EC 6.3.1.2]
  atoB (EcWSU1_01825): Acetyl-CoA acetyltransferase [K00626; EC 2.3.1.9]
  yqeF (EcWSU1_03658): putative acetyl-CoA acetyltransferase [K00626; EC 2.3.1.9]
  dctA (EcWSU1_04318): C4-dicarboxylate transport protein [K11103]
  rpoN (EcWSU1_04008): RNA polymerase sigma-54 factor [K03092]
  yfhK (EcWSU1_03365): Putative sensor-like histidine kinase yfhK [K07711; EC 2.7.13.3]
  yfhA (EcWSU1_03363): YfhA [K07715]
  cheR (EcWSU1_02809): Chemotaxis protein methyltransferase [K00575; EC 2.1.1.80]
  tar (EcWSU1_00383): Methyl-accepting chemotaxis protein II [K03406]
  trg (EcWSU1_01715): Methyl-accepting chemotaxis protein III [K03406]
  tcp (EcWSU1_01962): Methyl-accepting chemotaxis citrate transducer [K03406]
  tcp (EcWSU1_02626): Methyl-accepting chemotaxis citrate transducer [K03406]
  trg (EcWSU1_03786): Methyl-accepting chemotaxis protein III [K03406]
  tsr (EcWSU1_00403): Methyl-accepting chemotaxis protein I [K05874]
  tsr (EcWSU1_00560): Methyl-accepting chemotaxis protein I [K05874]
  tse (EcWSU1_02183): Methyl-accepting chemotaxis serine transducer [K05874]
  tcp (EcWSU1_00432): Methyl-accepting chemotaxis citrate transducer [K05874]
  tar (EcWSU1_02811): Methyl-accepting chemotaxis protein II [K05875]
  tar (EcWSU1_03886): Methyl-accepting chemotaxis protein II [K05875]
  trg (EcWSU1_02120): Methyl-accepting chemotaxis protein III [K05876]
  trg (EcWSU1_02281): Methyl-accepting chemotaxis protein III [K05876]
  tap (EcWSU1_02810): Methyl-accepting chemotaxis protein IV [K05877]
  aer (EcWSU1_03888): Aerotaxis receptor [K03776]
  aer (EcWSU1_02381): Aerotaxis receptor [K03776]
  cheW (EcWSU1_02819): Chemotaxis protein CheW [K03408]
  cheA (EcWSU1_02820): Chemotaxis protein CheA [K03407; EC 2.7.13.3]
  cheY (EcWSU1_02807): Chemotaxis protein CheY [K03413]
  cheB (EcWSU1_02808): Chemotaxis response regulator protein-glutamate methylesterase [K03412; EC 3.1.1.61, 3.5.1.44]
  cheV (EcWSU1_03147): Chemotaxis protein CheV [K03415]
  gltL (EcWSU1_01227): Glutamate/aspartate transport ATP-binding protein GltL [K10004; EC 7.4.2.1]
  gltK (EcWSU1_01228): Glutamate/aspartate transport system permease protein gltK [K10002]
  gltJ (EcWSU1_01229): Glutamate/aspartate transport system permease protein gltJ [K10003]
  gltI (EcWSU1_01230): Glutamate/aspartate periplasmic-binding protein [K10001]
  crp (EcWSU1_04156): Catabolite gene activator [K10914]
  paaF (EcWSU1_02495): Enoyl-CoA Hydratase [K13816]
  glsA (EcWSU1_02184): Glutaminase [K01425; EC 3.5.1.2]
  cydA (EcWSU1_01281): Cytochrome d ubiquinol oxidase subunit 1 [K00425; EC 7.1.1.7]
  cydA (EcWSU1_02131): Cytochrome d ubiquinol oxidase subunit 1 [K00425; EC 7.1.1.7]
  cydA (EcWSU1_02405): Cytochrome d ubiquinol oxidase subunit 1 [K00425; EC 7.1.1.7]
  cydB (EcWSU1_01283): Cytochrome d ubiquinol oxidase subunit 2 [K00426; EC 7.1.1.7]
  cydB (EcWSU1_02130): Cytochrome d ubiquinol oxidase subunit 2 [K00426; EC 7.1.1.7]
  appB (EcWSU1_02406): Cytochrome bd-II oxidase subunit 2 [K00426; EC 7.1.1.7]
  ybgT (EcWSU1_01284): YbgT [K00424; EC 7.1.1.7]
  tolC (EcWSU1_03826): Outer membrane protein tolC [K12340]
  wza (EcWSU1_02986): Putative polysaccharide export protein wza [K01991]
  gfcE (EcWSU1_03030): Putative polysaccharide export protein gfcE [K01991]
  wzb (EcWSU1_02985): Low molecular weight protein-tyrosine-phosphatase wzb [K25307; EC 3.1.3.48]
  etp (EcWSU1_03029): Low molecular weight protein-tyrosine-phosphatase etp [K25307; EC 3.1.3.48]
  wzc (EcWSU1_02984): Tyrosine-protein kinase wzc [K16692; EC 2.7.10.3]
  etk (EcWSU1_03028): Tyrosine-protein kinase etk [K16692; EC 2.7.10.3]
  wecB (EcWSU1_04385): UDP-N-acetylglucosamine 2-epimerase [K01791; EC 5.1.3.14]
  wecC (EcWSU1_04384): UDP-N-acetyl-D-mannosamine dehydrogenase [K02472; EC 1.1.1.336]
  ybhC (EcWSU1_01310): Putative acyl-CoA thioester hydrolase ybhC [K01051; EC 3.1.1.11]
  flgM (EcWSU1_01663): Negative regulator of flagellin synthesis [K02398]
